Sulfur relay system - Campylobacter hepaticus
KEGG pathway chw04122
Organism: Campylobacter hepaticus (Prokaryotes > Bacteria > Campylobacterota > Campylobacter)
The steps and any description are KEGG's general ones. This genome's genes are matched to them by orthology.
Only part of this genome's gene assignments is listed here.
Class: Genetic Information Processing > Folding, sorting and degradation

Interactions and regulation (reference wiring, genes placed by orthology):
* thiS activates thiF.

Genes:
* A2J15_006545: ATP-binding protein [K00566; EC 2.8.1.13]
* thiF (A2J15_001720): sulfur carrier protein ThiS adenylyltransferase [K03148; EC 2.7.7.73]
* thiS (A2J15_001715): sulfur carrier protein [K03154]
* moaC (A2J15_004180): cyclic pyranopterin monophosphate synthase [K03637; EC 4.6.1.17]
* moaA (A2J15_005280): GTP 3',8-cyclase [K03639; EC 4.1.99.22]
* nifS (A2J15_004215): cysteine desulfurase [K04487; EC 2.8.1.7]
